A KEGG organism pathway
Organism: Helicobacter gastrocanis (Prokaryotes > Bacteria > Campylobacterota > Helicobacter)
Derived from the reference map by orthology, which does not show that the pathway is active here.
Only part of this genome's gene assignments is listed here.

[Reaction sequence 1 (genes listed for only part of it)]
1) Glycine + NAD+ => ADP-5-ethyl-4-methylthiazole-2-carboxylate. Reaction R12026.
2) ADP-5-ethyl-4-methylthiazole-2-carboxylate => 2-(2-Carboxy-4-methylthiazol-5-yl)ethyl phosphate. Reaction R10711.
3) New starting compound: Aminoimidazole ribotide => 4-Amino-2-methyl-5-(phosphooxymethyl)pyrimidine. Aminoimidazole ribotide + S-Adenosyl-L-methionine <=> 4-Amino-2-methyl-5-(phosphooxymethyl)pyrimidine + 5'-Deoxyadenosine + L-Methionine + Formate + CO (R03472, EC 4.1.99.17). Catalysed by phosphomethylpyrimidine synthase: thiC (NHP190003_02270).
4) 4-Amino-2-methyl-5-(phosphooxymethyl)pyrimidine => 4-Amino-5-hydroxymethyl-2-methylpyrimidine diphosphate. Reaction R04509.
5) 4-Amino-5-hydroxymethyl-2-methylpyrimidine diphosphate + 2-(2-Carboxy-4-methylthiazol-5-yl)ethyl phosphate => Thiamin monophosphate. 4-Amino-5-hydroxymethyl-2-methylpyrimidine diphosphate + 2-(2-Carboxy-4-methylthiazol-5-yl)ethyl phosphate <=> Thiamin monophosphate + Diphosphate + CO2 (R10712, EC 2.5.1.3). Catalysed by thiamine-phosphate pyrophosphorylase: thiE (NHP190003_10370).
6) Thiamin monophosphate => Thiamin diphosphate. ATP + Thiamin monophosphate <=> ADP + Thiamin diphosphate (R00617, EC 2.7.4.16). Catalysed by thiamine-monophosphate kinase: thiL (NHP190003_02720).

[Further reactions]
1-Deoxy-D-xylulose 5-phosphate + Iminoglycine + Thiocarboxy-[sulfur-carrier protein] => 2-[(2R,5Z)-2-Carboxy-4-methylthiazol-5(2H)-ylidene]ethyl phosphate. 1-Deoxy-D-xylulose 5-phosphate + Iminoglycine + Thiocarboxy-[sulfur-carrier protein] <=> 2-[(2R,5Z)-2-Carboxy-4-methylthiazol-5(2H)-ylidene]ethyl phosphate + Sulfur-carrier protein + 2 H2O (R10247, EC 2.8.1.10). Catalysed by thiazole synthase: thiG (NHP190003_02040).
4-Amino-5-hydroxymethyl-2-methylpyrimidine diphosphate + 4-Methyl-5-(2-phosphooxyethyl)thiazole => Thiamin monophosphate. 4-Amino-5-hydroxymethyl-2-methylpyrimidine diphosphate + 4-Methyl-5-(2-phosphooxyethyl)thiazole <=> Diphosphate + Thiamin monophosphate (R03223, EC 2.5.1.3). Catalysed by thiamine-phosphate pyrophosphorylase: thiE.
Thiamin diphosphate => Thiamin triphosphate. Thiamin diphosphate + ADP <=> Thiamin triphosphate + AMP (R11319, EC 2.7.4.3). Catalysed by adenylate kinase: adk (NHP190003_09200).
D-Glyceraldehyde 3-phosphate + Pyruvate => 1-Deoxy-D-xylulose 5-phosphate. Pyruvate + D-Glyceraldehyde 3-phosphate <=> 1-Deoxy-D-xylulose 5-phosphate + CO2 (R05636, EC 2.2.1.7). Catalysed by 1-deoxy-D-xylulose-5-phosphate synthase: dxs (NHP190003_06390).
[Enzyme]-cysteine + L-Cysteine => [Enzyme]-S-sulfanylcysteine. [Enzyme]-cysteine + L-Cysteine <=> [Enzyme]-S-sulfanylcysteine + L-Alanine (R07460, EC 2.8.1.7). Catalysed by cysteine desulfurase: iscS (NHP190003_15730).

This pathway is Thiamine metabolism - Helicobacter gastrocanis.
KEGG pathway hgs00730
Class: Metabolism > Metabolism of cofactors and vitamins
